Organism: Trifolium pratense
Source: PlantRegMap
Method: promoter scan with the factor's binding motif, no further support

Genes with the motif in their promoter (738):
Tp57577_TGAC_v2_gene599, Tp57577_TGAC_v2_gene33146, Tp57577_TGAC_v2_gene40094, Tp57577_TGAC_v2_gene18917, Tp57577_TGAC_v2_gene20203, Tp57577_TGAC_v2_gene22022, Tp57577_TGAC_v2_gene22020, Tp57577_TGAC_v2_gene11034, Tp57577_TGAC_v2_gene40564, Tp57577_TGAC_v2_gene21345, Tp57577_TGAC_v2_gene11471, Tp57577_TGAC_v2_gene5854, Tp57577_TGAC_v2_gene14090, Tp57577_TGAC_v2_gene15408, Tp57577_TGAC_v2_gene15899, Tp57577_TGAC_v2_gene32334, Tp57577_TGAC_v2_gene11770, Tp57577_TGAC_v2_gene33651, Tp57577_TGAC_v2_gene7767, Tp57577_TGAC_v2_gene37326, Tp57577_TGAC_v2_gene5715, Tp57577_TGAC_v2_gene15567, Tp57577_TGAC_v2_gene11222, Tp57577_TGAC_v2_gene19670, Tp57577_TGAC_v2_gene18689,
Tp57577_TGAC_v2_gene3536, Tp57577_TGAC_v2_gene14087, Tp57577_TGAC_v2_gene28279, Tp57577_TGAC_v2_gene35377, Tp57577_TGAC_v2_gene20699, Tp57577_TGAC_v2_gene37350, Tp57577_TGAC_v2_gene8156, Tp57577_TGAC_v2_gene39165, Tp57577_TGAC_v2_gene24479, Tp57577_TGAC_v2_gene19010, Tp57577_TGAC_v2_gene5340, Tp57577_TGAC_v2_gene31281, Tp57577_TGAC_v2_gene10664, Tp57577_TGAC_v2_gene30894, Tp57577_TGAC_v2_gene24496, Tp57577_TGAC_v2_gene7535, Tp57577_TGAC_v2_gene800, Tp57577_TGAC_v2_gene11225, Tp57577_TGAC_v2_gene39077, Tp57577_TGAC_v2_gene40621, Tp57577_TGAC_v2_gene11690, Tp57577_TGAC_v2_gene35132, Tp57577_TGAC_v2_gene722, Tp57577_TGAC_v2_gene39475, Tp57577_TGAC_v2_gene13876,
Tp57577_TGAC_v2_gene7629, Tp57577_TGAC_v2_gene20704, Tp57577_TGAC_v2_gene9028, Tp57577_TGAC_v2_gene4073, Tp57577_TGAC_v2_gene3066, Tp57577_TGAC_v2_gene5043, Tp57577_TGAC_v2_gene35979, Tp57577_TGAC_v2_gene33698, Tp57577_TGAC_v2_gene37050, Tp57577_TGAC_v2_gene25759, Tp57577_TGAC_v2_gene35587, Tp57577_TGAC_v2_gene33426, Tp57577_TGAC_v2_gene9384, Tp57577_TGAC_v2_gene19182, Tp57577_TGAC_v2_gene32684, Tp57577_TGAC_v2_gene37090, Tp57577_TGAC_v2_gene18137, Tp57577_TGAC_v2_gene29820, Tp57577_TGAC_v2_gene35083, Tp57577_TGAC_v2_gene20818, Tp57577_TGAC_v2_gene369, Tp57577_TGAC_v2_gene9497, Tp57577_TGAC_v2_gene23171, Tp57577_TGAC_v2_gene1339, Tp57577_TGAC_v2_gene34754,
Tp57577_TGAC_v2_gene16252, Tp57577_TGAC_v2_gene16078, Tp57577_TGAC_v2_gene38560, Tp57577_TGAC_v2_gene17819, Tp57577_TGAC_v2_gene32357, Tp57577_TGAC_v2_gene5916, Tp57577_TGAC_v2_gene7998, Tp57577_TGAC_v2_gene39427, Tp57577_TGAC_v2_gene30688, Tp57577_TGAC_v2_gene34709, Tp57577_TGAC_v2_gene29203, Tp57577_TGAC_v2_gene16238, Tp57577_TGAC_v2_gene36716, Tp57577_TGAC_v2_gene21169, Tp57577_TGAC_v2_gene25026, Tp57577_TGAC_v2_gene8141, Tp57577_TGAC_v2_gene22089, Tp57577_TGAC_v2_gene38431, Tp57577_TGAC_v2_gene20934, Tp57577_TGAC_v2_gene12517, Tp57577_TGAC_v2_gene37680, Tp57577_TGAC_v2_gene29194, Tp57577_TGAC_v2_gene12546, Tp57577_TGAC_v2_gene38152, Tp57577_TGAC_v2_gene9134,
Tp57577_TGAC_v2_gene32497, Tp57577_TGAC_v2_gene18630, Tp57577_TGAC_v2_gene22845, Tp57577_TGAC_v2_gene22236, Tp57577_TGAC_v2_gene16963, Tp57577_TGAC_v2_gene19228, Tp57577_TGAC_v2_gene39868, Tp57577_TGAC_v2_gene2761, Tp57577_TGAC_v2_gene5335, Tp57577_TGAC_v2_gene12228, Tp57577_TGAC_v2_gene4315, Tp57577_TGAC_v2_gene2611, Tp57577_TGAC_v2_gene8096, Tp57577_TGAC_v2_gene9512, Tp57577_TGAC_v2_gene24455, Tp57577_TGAC_v2_gene6799, Tp57577_TGAC_v2_gene1177, Tp57577_TGAC_v2_gene617, Tp57577_TGAC_v2_gene11874, Tp57577_TGAC_v2_gene33136, Tp57577_TGAC_v2_gene17628, Tp57577_TGAC_v2_gene26786, Tp57577_TGAC_v2_gene11897, Tp57577_TGAC_v2_gene19795, Tp57577_TGAC_v2_gene32124,
Tp57577_TGAC_v2_gene27129, Tp57577_TGAC_v2_gene13917, Tp57577_TGAC_v2_gene27655, Tp57577_TGAC_v2_gene13724, Tp57577_TGAC_v2_gene26258, Tp57577_TGAC_v2_gene22246, Tp57577_TGAC_v2_gene25510, Tp57577_TGAC_v2_gene37721, Tp57577_TGAC_v2_gene39267, Tp57577_TGAC_v2_gene20214, Tp57577_TGAC_v2_gene1330, Tp57577_TGAC_v2_gene9424, Tp57577_TGAC_v2_gene28332, Tp57577_TGAC_v2_gene16801, Tp57577_TGAC_v2_gene28373, Tp57577_TGAC_v2_gene11553, Tp57577_TGAC_v2_gene1412, Tp57577_TGAC_v2_gene27541, Tp57577_TGAC_v2_gene8185, Tp57577_TGAC_v2_gene15362, Tp57577_TGAC_v2_gene40812, Tp57577_TGAC_v2_gene7453, Tp57577_TGAC_v2_gene13388, Tp57577_TGAC_v2_gene31824, Tp57577_TGAC_v2_gene37209,
Tp57577_TGAC_v2_gene1138, Tp57577_TGAC_v2_gene39478, Tp57577_TGAC_v2_gene15180, Tp57577_TGAC_v2_gene32061, Tp57577_TGAC_v2_gene38272, Tp57577_TGAC_v2_gene1849, Tp57577_TGAC_v2_gene23685, Tp57577_TGAC_v2_gene13069, Tp57577_TGAC_v2_gene19118, Tp57577_TGAC_v2_gene25863, Tp57577_TGAC_v2_gene33589, Tp57577_TGAC_v2_gene6076, Tp57577_TGAC_v2_gene5090, Tp57577_TGAC_v2_gene8397, Tp57577_TGAC_v2_gene29903, Tp57577_TGAC_v2_gene31887, Tp57577_TGAC_v2_gene37074, Tp57577_TGAC_v2_gene3466, Tp57577_TGAC_v2_gene28936, Tp57577_TGAC_v2_gene7655, Tp57577_TGAC_v2_gene8581, Tp57577_TGAC_v2_gene6930, Tp57577_TGAC_v2_gene31124, Tp57577_TGAC_v2_gene16070, Tp57577_TGAC_v2_gene19366,
Tp57577_TGAC_v2_gene18920, Tp57577_TGAC_v2_gene31278, Tp57577_TGAC_v2_gene31514, Tp57577_TGAC_v2_gene39302, Tp57577_TGAC_v2_gene37457, Tp57577_TGAC_v2_gene31125, Tp57577_TGAC_v2_gene22611, Tp57577_TGAC_v2_gene25374, Tp57577_TGAC_v2_gene22018, Tp57577_TGAC_v2_gene2796, Tp57577_TGAC_v2_gene2381, Tp57577_TGAC_v2_gene35879, Tp57577_TGAC_v2_gene20817, Tp57577_TGAC_v2_gene39054, Tp57577_TGAC_v2_gene21626, Tp57577_TGAC_v2_gene40232, Tp57577_TGAC_v2_gene18916, Tp57577_TGAC_v2_gene3845, Tp57577_TGAC_v2_gene7171, Tp57577_TGAC_v2_gene31007, Tp57577_TGAC_v2_gene23124, Tp57577_TGAC_v2_gene14361, Tp57577_TGAC_v2_gene17860, Tp57577_TGAC_v2_gene10033, Tp57577_TGAC_v2_gene4575,
Tp57577_TGAC_v2_gene3660, Tp57577_TGAC_v2_gene25573, Tp57577_TGAC_v2_gene572, Tp57577_TGAC_v2_gene5559, Tp57577_TGAC_v2_gene6213, Tp57577_TGAC_v2_gene21265, Tp57577_TGAC_v2_gene9600, Tp57577_TGAC_v2_gene9173, Tp57577_TGAC_v2_gene25202, Tp57577_TGAC_v2_gene31874, Tp57577_TGAC_v2_gene18859, Tp57577_TGAC_v2_gene5995, Tp57577_TGAC_v2_gene15751, Tp57577_TGAC_v2_gene2554, Tp57577_TGAC_v2_gene2914, Tp57577_TGAC_v2_gene35489, Tp57577_TGAC_v2_gene17037, Tp57577_TGAC_v2_gene32137, Tp57577_TGAC_v2_gene35817, Tp57577_TGAC_v2_gene5352, Tp57577_TGAC_v2_gene14071, Tp57577_TGAC_v2_gene21627, Tp57577_TGAC_v2_gene32755, Tp57577_TGAC_v2_gene32255, Tp57577_TGAC_v2_gene13634,
Tp57577_TGAC_v2_gene28981, Tp57577_TGAC_v2_gene34783, Tp57577_TGAC_v2_gene8136, Tp57577_TGAC_v2_gene307, Tp57577_TGAC_v2_gene3884, Tp57577_TGAC_v2_gene34493, Tp57577_TGAC_v2_gene5626, Tp57577_TGAC_v2_gene24087, Tp57577_TGAC_v2_gene36740, Tp57577_TGAC_v2_gene17946, Tp57577_TGAC_v2_gene9687, Tp57577_TGAC_v2_gene27649, Tp57577_TGAC_v2_gene8509, Tp57577_TGAC_v2_gene22985, Tp57577_TGAC_v2_gene3284, Tp57577_TGAC_v2_gene13320, Tp57577_TGAC_v2_gene7400, Tp57577_TGAC_v2_gene27274, Tp57577_TGAC_v2_gene22260, Tp57577_TGAC_v2_gene19087, Tp57577_TGAC_v2_gene35660, Tp57577_TGAC_v2_gene576, Tp57577_TGAC_v2_gene30178, Tp57577_TGAC_v2_gene22509, Tp57577_TGAC_v2_gene7887,
Tp57577_TGAC_v2_gene30175, Tp57577_TGAC_v2_gene8866, Tp57577_TGAC_v2_gene5650, Tp57577_TGAC_v2_gene4949, Tp57577_TGAC_v2_gene21186, Tp57577_TGAC_v2_gene34995, Tp57577_TGAC_v2_gene5061, Tp57577_TGAC_v2_gene39784, Tp57577_TGAC_v2_gene33135, Tp57577_TGAC_v2_gene13098, Tp57577_TGAC_v2_gene37692, Tp57577_TGAC_v2_gene21977, Tp57577_TGAC_v2_gene13203, Tp57577_TGAC_v2_gene11484, Tp57577_TGAC_v2_gene18458, Tp57577_TGAC_v2_gene39810, Tp57577_TGAC_v2_gene28451, Tp57577_TGAC_v2_gene6638, Tp57577_TGAC_v2_gene29995, Tp57577_TGAC_v2_gene16263, Tp57577_TGAC_v2_gene21281, Tp57577_TGAC_v2_gene1154, Tp57577_TGAC_v2_gene575, Tp57577_TGAC_v2_gene28903, Tp57577_TGAC_v2_gene24364,
Tp57577_TGAC_v2_gene31338, Tp57577_TGAC_v2_gene14646, Tp57577_TGAC_v2_gene34442, Tp57577_TGAC_v2_gene19546, Tp57577_TGAC_v2_gene821, Tp57577_TGAC_v2_gene38276, Tp57577_TGAC_v2_gene27011, Tp57577_TGAC_v2_gene30018, Tp57577_TGAC_v2_gene31427, Tp57577_TGAC_v2_gene36890, Tp57577_TGAC_v2_gene27906, Tp57577_TGAC_v2_gene23106, Tp57577_TGAC_v2_gene8952, Tp57577_TGAC_v2_gene29374, Tp57577_TGAC_v2_gene32879, Tp57577_TGAC_v2_gene22445, Tp57577_TGAC_v2_gene26030, Tp57577_TGAC_v2_gene4996, Tp57577_TGAC_v2_gene1441, Tp57577_TGAC_v2_gene17292, Tp57577_TGAC_v2_gene5406, Tp57577_TGAC_v2_gene10216, Tp57577_TGAC_v2_gene35178, Tp57577_TGAC_v2_gene530, Tp57577_TGAC_v2_gene22970,
Tp57577_TGAC_v2_gene15435, Tp57577_TGAC_v2_gene16086, Tp57577_TGAC_v2_gene19784, Tp57577_TGAC_v2_gene21162, Tp57577_TGAC_v2_gene27773, Tp57577_TGAC_v2_gene35654, Tp57577_TGAC_v2_gene21631, Tp57577_TGAC_v2_gene16069, Tp57577_TGAC_v2_gene10818, Tp57577_TGAC_v2_gene1932, Tp57577_TGAC_v2_gene1098, Tp57577_TGAC_v2_gene29527, Tp57577_TGAC_v2_gene23752, Tp57577_TGAC_v2_gene15542, Tp57577_TGAC_v2_gene4287, Tp57577_TGAC_v2_gene34569, Tp57577_TGAC_v2_gene23412, Tp57577_TGAC_v2_gene30482, Tp57577_TGAC_v2_gene37961, Tp57577_TGAC_v2_gene5303, Tp57577_TGAC_v2_gene5210, Tp57577_TGAC_v2_gene1951, Tp57577_TGAC_v2_gene3062, Tp57577_TGAC_v2_gene11305, Tp57577_TGAC_v2_gene3525,
Tp57577_TGAC_v2_gene622, Tp57577_TGAC_v2_gene28636, Tp57577_TGAC_v2_gene10700, Tp57577_TGAC_v2_gene13614, Tp57577_TGAC_v2_gene14430, Tp57577_TGAC_v2_gene25404, Tp57577_TGAC_v2_gene6892, Tp57577_TGAC_v2_gene32808, Tp57577_TGAC_v2_gene14252, Tp57577_TGAC_v2_gene11297, Tp57577_TGAC_v2_gene9821, Tp57577_TGAC_v2_gene16942, Tp57577_TGAC_v2_gene37695, Tp57577_TGAC_v2_gene4653, Tp57577_TGAC_v2_gene12135, Tp57577_TGAC_v2_gene35330, Tp57577_TGAC_v2_gene32156, Tp57577_TGAC_v2_gene30306, Tp57577_TGAC_v2_gene37802, Tp57577_TGAC_v2_gene10696, Tp57577_TGAC_v2_gene10900, Tp57577_TGAC_v2_gene26406, Tp57577_TGAC_v2_gene21887, Tp57577_TGAC_v2_gene28345, Tp57577_TGAC_v2_gene10264,
Tp57577_TGAC_v2_gene37341, Tp57577_TGAC_v2_gene24210, Tp57577_TGAC_v2_gene28276, Tp57577_TGAC_v2_gene1944, Tp57577_TGAC_v2_gene18984, Tp57577_TGAC_v2_gene6041, Tp57577_TGAC_v2_gene22877, Tp57577_TGAC_v2_gene34126, Tp57577_TGAC_v2_gene542, Tp57577_TGAC_v2_gene12298, Tp57577_TGAC_v2_gene11927, Tp57577_TGAC_v2_gene4373, Tp57577_TGAC_v2_gene8396, Tp57577_TGAC_v2_gene11846, Tp57577_TGAC_v2_gene37321, Tp57577_TGAC_v2_gene4088, Tp57577_TGAC_v2_gene4032, Tp57577_TGAC_v2_gene1727, Tp57577_TGAC_v2_gene5722, Tp57577_TGAC_v2_gene37500, Tp57577_TGAC_v2_gene15715, Tp57577_TGAC_v2_gene33275, Tp57577_TGAC_v2_gene12381, Tp57577_TGAC_v2_gene1815, Tp57577_TGAC_v2_gene19151,
Tp57577_TGAC_v2_gene4975, Tp57577_TGAC_v2_gene6000, Tp57577_TGAC_v2_gene27886, Tp57577_TGAC_v2_gene16563, Tp57577_TGAC_v2_gene39207, Tp57577_TGAC_v2_gene20259, Tp57577_TGAC_v2_gene6907, Tp57577_TGAC_v2_gene20356, Tp57577_TGAC_v2_gene29171, Tp57577_TGAC_v2_gene9371, Tp57577_TGAC_v2_gene28150, Tp57577_TGAC_v2_gene23068, Tp57577_TGAC_v2_gene29082, Tp57577_TGAC_v2_gene1766, Tp57577_TGAC_v2_gene21279, Tp57577_TGAC_v2_gene39203, Tp57577_TGAC_v2_gene33602, Tp57577_TGAC_v2_gene9346, Tp57577_TGAC_v2_gene37989, Tp57577_TGAC_v2_gene7238, Tp57577_TGAC_v2_gene30161, Tp57577_TGAC_v2_gene416, Tp57577_TGAC_v2_gene9345, Tp57577_TGAC_v2_gene38306, Tp57577_TGAC_v2_gene25901,
Tp57577_TGAC_v2_gene27604, Tp57577_TGAC_v2_gene17594, Tp57577_TGAC_v2_gene23879, Tp57577_TGAC_v2_gene59, Tp57577_TGAC_v2_gene27418, Tp57577_TGAC_v2_gene29094, Tp57577_TGAC_v2_gene21335, Tp57577_TGAC_v2_gene343, Tp57577_TGAC_v2_gene21538, Tp57577_TGAC_v2_gene27097, Tp57577_TGAC_v2_gene33708, Tp57577_TGAC_v2_gene9055, Tp57577_TGAC_v2_gene11382, Tp57577_TGAC_v2_gene37671, Tp57577_TGAC_v2_gene34923, Tp57577_TGAC_v2_gene38105, Tp57577_TGAC_v2_gene5763, Tp57577_TGAC_v2_gene33794, Tp57577_TGAC_v2_gene12207, Tp57577_TGAC_v2_gene25708, Tp57577_TGAC_v2_gene4705, Tp57577_TGAC_v2_gene27148, Tp57577_TGAC_v2_gene24306, Tp57577_TGAC_v2_gene7286, Tp57577_TGAC_v2_gene40814,
Tp57577_TGAC_v2_gene11318, Tp57577_TGAC_v2_gene40263, Tp57577_TGAC_v2_gene4100, Tp57577_TGAC_v2_gene32492, Tp57577_TGAC_v2_gene18675, Tp57577_TGAC_v2_gene25220, Tp57577_TGAC_v2_gene27659, Tp57577_TGAC_v2_gene26806, Tp57577_TGAC_v2_gene21038, Tp57577_TGAC_v2_gene2922, Tp57577_TGAC_v2_gene7642, Tp57577_TGAC_v2_gene31776, Tp57577_TGAC_v2_gene15720, Tp57577_TGAC_v2_gene27746, Tp57577_TGAC_v2_gene8711, Tp57577_TGAC_v2_gene25344, Tp57577_TGAC_v2_gene8534, Tp57577_TGAC_v2_gene40070, Tp57577_TGAC_v2_gene21940, Tp57577_TGAC_v2_gene39024, Tp57577_TGAC_v2_gene23421, Tp57577_TGAC_v2_gene33268, Tp57577_TGAC_v2_gene35271, Tp57577_TGAC_v2_gene17427, Tp57577_TGAC_v2_gene6205,
Tp57577_TGAC_v2_gene6723, Tp57577_TGAC_v2_gene2146, Tp57577_TGAC_v2_gene24079, Tp57577_TGAC_v2_gene26699, Tp57577_TGAC_v2_gene12871, Tp57577_TGAC_v2_gene7526, Tp57577_TGAC_v2_gene10116, Tp57577_TGAC_v2_gene27674, Tp57577_TGAC_v2_gene39411, Tp57577_TGAC_v2_gene33945, Tp57577_TGAC_v2_gene20133, Tp57577_TGAC_v2_gene22346, Tp57577_TGAC_v2_gene30495, Tp57577_TGAC_v2_gene18278, Tp57577_TGAC_v2_gene15399, Tp57577_TGAC_v2_gene25850, Tp57577_TGAC_v2_gene8670, Tp57577_TGAC_v2_gene8802, Tp57577_TGAC_v2_gene20281, Tp57577_TGAC_v2_gene13341, Tp57577_TGAC_v2_gene24188, Tp57577_TGAC_v2_gene32373, Tp57577_TGAC_v2_gene21385, Tp57577_TGAC_v2_gene18530, Tp57577_TGAC_v2_gene39721,
Tp57577_TGAC_v2_gene9911, Tp57577_TGAC_v2_gene31485, Tp57577_TGAC_v2_gene36595, Tp57577_TGAC_v2_gene3005, Tp57577_TGAC_v2_gene35304, Tp57577_TGAC_v2_gene29796, Tp57577_TGAC_v2_gene33799, Tp57577_TGAC_v2_gene13194, Tp57577_TGAC_v2_gene25603, Tp57577_TGAC_v2_gene31271, Tp57577_TGAC_v2_gene28102, Tp57577_TGAC_v2_gene30205, Tp57577_TGAC_v2_gene1649, Tp57577_TGAC_v2_gene22297, Tp57577_TGAC_v2_gene1876, Tp57577_TGAC_v2_gene5368, Tp57577_TGAC_v2_gene24248, Tp57577_TGAC_v2_gene24417, Tp57577_TGAC_v2_gene19488, Tp57577_TGAC_v2_gene30801, Tp57577_TGAC_v2_gene14334, Tp57577_TGAC_v2_gene23477, Tp57577_TGAC_v2_gene37394, Tp57577_TGAC_v2_gene10661, Tp57577_TGAC_v2_gene20779,
Tp57577_TGAC_v2_gene21952, Tp57577_TGAC_v2_gene17932, Tp57577_TGAC_v2_gene16973, Tp57577_TGAC_v2_gene32496, Tp57577_TGAC_v2_gene14558, Tp57577_TGAC_v2_gene3377, Tp57577_TGAC_v2_gene11204, Tp57577_TGAC_v2_gene13131, Tp57577_TGAC_v2_gene2675, Tp57577_TGAC_v2_gene38562, Tp57577_TGAC_v2_gene6563, Tp57577_TGAC_v2_gene12299, Tp57577_TGAC_v2_gene38546, Tp57577_TGAC_v2_gene18733, Tp57577_TGAC_v2_gene35843, Tp57577_TGAC_v2_gene27170, Tp57577_TGAC_v2_gene6659, Tp57577_TGAC_v2_gene38944, Tp57577_TGAC_v2_gene4998, Tp57577_TGAC_v2_gene39730, Tp57577_TGAC_v2_gene11801, Tp57577_TGAC_v2_gene36355, Tp57577_TGAC_v2_gene14082, Tp57577_TGAC_v2_gene39497, Tp57577_TGAC_v2_gene13537,
Tp57577_TGAC_v2_gene4169, Tp57577_TGAC_v2_gene20889, Tp57577_TGAC_v2_gene33447, Tp57577_TGAC_v2_gene3724, Tp57577_TGAC_v2_gene35589, Tp57577_TGAC_v2_gene22436, Tp57577_TGAC_v2_gene32401, Tp57577_TGAC_v2_gene39180, Tp57577_TGAC_v2_gene21461, Tp57577_TGAC_v2_gene34542, Tp57577_TGAC_v2_gene1348, Tp57577_TGAC_v2_gene37007, Tp57577_TGAC_v2_gene27107, Tp57577_TGAC_v2_gene33028, Tp57577_TGAC_v2_gene21893, Tp57577_TGAC_v2_gene26552, Tp57577_TGAC_v2_gene22732, Tp57577_TGAC_v2_gene16221, Tp57577_TGAC_v2_gene6968, Tp57577_TGAC_v2_gene39107, Tp57577_TGAC_v2_gene8207, Tp57577_TGAC_v2_gene20916, Tp57577_TGAC_v2_gene24918, Tp57577_TGAC_v2_gene12317, Tp57577_TGAC_v2_gene21523,
Tp57577_TGAC_v2_gene23188, Tp57577_TGAC_v2_gene38582, Tp57577_TGAC_v2_gene24235, Tp57577_TGAC_v2_gene17705, Tp57577_TGAC_v2_gene10284, Tp57577_TGAC_v2_gene28885, Tp57577_TGAC_v2_gene5110, Tp57577_TGAC_v2_gene27177, Tp57577_TGAC_v2_gene18497, Tp57577_TGAC_v2_gene24778, Tp57577_TGAC_v2_gene35706, Tp57577_TGAC_v2_gene34888, Tp57577_TGAC_v2_gene25037, Tp57577_TGAC_v2_gene20637, Tp57577_TGAC_v2_gene31689, Tp57577_TGAC_v2_gene3889, Tp57577_TGAC_v2_gene4056, Tp57577_TGAC_v2_gene46, Tp57577_TGAC_v2_gene18057, Tp57577_TGAC_v2_gene29243, Tp57577_TGAC_v2_gene34550, Tp57577_TGAC_v2_gene10123, Tp57577_TGAC_v2_gene14758, Tp57577_TGAC_v2_gene23715, Tp57577_TGAC_v2_gene12912,
Tp57577_TGAC_v2_gene2217, Tp57577_TGAC_v2_gene10911, Tp57577_TGAC_v2_gene1396, Tp57577_TGAC_v2_gene30201, Tp57577_TGAC_v2_gene7121, Tp57577_TGAC_v2_gene33043, Tp57577_TGAC_v2_gene34471, Tp57577_TGAC_v2_gene36652, Tp57577_TGAC_v2_gene19089, Tp57577_TGAC_v2_gene37212, Tp57577_TGAC_v2_gene18230, Tp57577_TGAC_v2_gene35064, Tp57577_TGAC_v2_gene23402, Tp57577_TGAC_v2_gene32656, Tp57577_TGAC_v2_gene37328, Tp57577_TGAC_v2_gene14632, Tp57577_TGAC_v2_gene5783, Tp57577_TGAC_v2_gene10218, Tp57577_TGAC_v2_gene28187, Tp57577_TGAC_v2_gene15757, Tp57577_TGAC_v2_gene5619, Tp57577_TGAC_v2_gene11844, Tp57577_TGAC_v2_gene27380, Tp57577_TGAC_v2_gene9933, Tp57577_TGAC_v2_gene37440,
Tp57577_TGAC_v2_gene5462, Tp57577_TGAC_v2_gene30004, Tp57577_TGAC_v2_gene32260, Tp57577_TGAC_v2_gene3766, Tp57577_TGAC_v2_gene35724, Tp57577_TGAC_v2_gene17990, Tp57577_TGAC_v2_gene39586, Tp57577_TGAC_v2_gene36766, Tp57577_TGAC_v2_gene11498, Tp57577_TGAC_v2_gene29370, Tp57577_TGAC_v2_gene13564, Tp57577_TGAC_v2_gene7305, Tp57577_TGAC_v2_gene12235, Tp57577_TGAC_v2_gene20567, Tp57577_TGAC_v2_gene27592, Tp57577_TGAC_v2_gene29134, Tp57577_TGAC_v2_gene26059, Tp57577_TGAC_v2_gene37079, Tp57577_TGAC_v2_gene18804, Tp57577_TGAC_v2_gene3767, Tp57577_TGAC_v2_gene39254, Tp57577_TGAC_v2_gene2977, Tp57577_TGAC_v2_gene14233, Tp57577_TGAC_v2_gene14669, Tp57577_TGAC_v2_gene22551,
Tp57577_TGAC_v2_gene23937, Tp57577_TGAC_v2_gene12162, Tp57577_TGAC_v2_gene18848, Tp57577_TGAC_v2_gene36846, Tp57577_TGAC_v2_gene8175, Tp57577_TGAC_v2_gene2752, Tp57577_TGAC_v2_gene10175, Tp57577_TGAC_v2_gene37020, Tp57577_TGAC_v2_gene4820, Tp57577_TGAC_v2_gene32441, Tp57577_TGAC_v2_gene22875, Tp57577_TGAC_v2_gene15233, Tp57577_TGAC_v2_gene24742, Tp57577_TGAC_v2_gene26410, Tp57577_TGAC_v2_gene27343, Tp57577_TGAC_v2_gene12615, Tp57577_TGAC_v2_gene21889, Tp57577_TGAC_v2_gene37278, Tp57577_TGAC_v2_gene23749, Tp57577_TGAC_v2_gene8245, Tp57577_TGAC_v2_gene29364, Tp57577_TGAC_v2_gene12242, Tp57577_TGAC_v2_gene2212, Tp57577_TGAC_v2_gene7223, Tp57577_TGAC_v2_gene34305,
Tp57577_TGAC_v2_gene30509, Tp57577_TGAC_v2_gene7552, Tp57577_TGAC_v2_gene24968, Tp57577_TGAC_v2_gene38071, Tp57577_TGAC_v2_gene39538, Tp57577_TGAC_v2_gene20846, Tp57577_TGAC_v2_gene35824, Tp57577_TGAC_v2_gene21624, Tp57577_TGAC_v2_gene5305, Tp57577_TGAC_v2_gene38960, Tp57577_TGAC_v2_gene11168, Tp57577_TGAC_v2_gene21294, Tp57577_TGAC_v2_gene26843, Tp57577_TGAC_v2_gene3729, Tp57577_TGAC_v2_gene30787, Tp57577_TGAC_v2_gene16511, Tp57577_TGAC_v2_gene910, Tp57577_TGAC_v2_gene29270, Tp57577_TGAC_v2_gene14521, Tp57577_TGAC_v2_gene2563, Tp57577_TGAC_v2_gene39483, Tp57577_TGAC_v2_gene7841, Tp57577_TGAC_v2_gene21898, Tp57577_TGAC_v2_gene1829, Tp57577_TGAC_v2_gene8602,
Tp57577_TGAC_v2_gene18577, Tp57577_TGAC_v2_gene21834, Tp57577_TGAC_v2_gene9329, Tp57577_TGAC_v2_gene22980, Tp57577_TGAC_v2_gene7544, Tp57577_TGAC_v2_gene14718, Tp57577_TGAC_v2_gene28360, Tp57577_TGAC_v2_gene23853, Tp57577_TGAC_v2_gene6034, Tp57577_TGAC_v2_gene1075, Tp57577_TGAC_v2_gene2857, Tp57577_TGAC_v2_gene8792, Tp57577_TGAC_v2_gene4264, Tp57577_TGAC_v2_gene40188, Tp57577_TGAC_v2_gene3279, Tp57577_TGAC_v2_gene1144, Tp57577_TGAC_v2_gene35303, Tp57577_TGAC_v2_gene30759, Tp57577_TGAC_v2_gene22901, Tp57577_TGAC_v2_gene33340, Tp57577_TGAC_v2_gene12727, Tp57577_TGAC_v2_gene10344, Tp57577_TGAC_v2_gene6880, Tp57577_TGAC_v2_gene34656, Tp57577_TGAC_v2_gene18227,
Tp57577_TGAC_v2_gene17751, Tp57577_TGAC_v2_gene38255, Tp57577_TGAC_v2_gene21093, Tp57577_TGAC_v2_gene38285, Tp57577_TGAC_v2_gene33692, Tp57577_TGAC_v2_gene32714, Tp57577_TGAC_v2_gene38122, Tp57577_TGAC_v2_gene1442, Tp57577_TGAC_v2_gene12468, Tp57577_TGAC_v2_gene23168, Tp57577_TGAC_v2_gene10397, Tp57577_TGAC_v2_gene25148, Tp57577_TGAC_v2_gene4725, Tp57577_TGAC_v2_gene40154, Tp57577_TGAC_v2_gene5133, Tp57577_TGAC_v2_gene38451, Tp57577_TGAC_v2_gene19141, Tp57577_TGAC_v2_gene21378, Tp57577_TGAC_v2_gene166, Tp57577_TGAC_v2_gene14888, Tp57577_TGAC_v2_gene30015, Tp57577_TGAC_v2_gene25666, Tp57577_TGAC_v2_gene35442, Tp57577_TGAC_v2_gene12909, Tp57577_TGAC_v2_gene23764,
Tp57577_TGAC_v2_gene21166, Tp57577_TGAC_v2_gene21731, Tp57577_TGAC_v2_gene16293, Tp57577_TGAC_v2_gene34259, Tp57577_TGAC_v2_gene16037, Tp57577_TGAC_v2_gene28264, Tp57577_TGAC_v2_gene11868, Tp57577_TGAC_v2_gene29981, Tp57577_TGAC_v2_gene14522, Tp57577_TGAC_v2_gene21603, Tp57577_TGAC_v2_gene27469, Tp57577_TGAC_v2_gene23829, Tp57577_TGAC_v2_gene13625

Regulon: Tp57577_TGAC_v2_gene37837 targets
